Organism: Trifolium pratense
Source: MapMan bin assignment (PLAZA 5.0)

Genes assigned to this bin (1):
- TPR.G9790

MapMan bin: Multi-process regulation > phosphatidylinositol and inositol phosphate system > biosynthesis > inositol phosphate kinase activities > inositol polyphosphate multikinase (IPK2)
Identifier: 27.5.1.5.2
Parent bin: Multi-process regulation > phosphatidylinositol and inositol phosphate system > biosynthesis > inositol phosphate kinase activities
